DTDP-L-rhamnose biosynthesis in Agromyces seonyuensis

Class: Carbohydrate biosynthesis. Proteins placed by automatic annotation (unreviewed entries).

Other members. Genes: rfbD (GB864_11810, A0A6I4NY89)
